# Protein homeostasis > ubiquitin-proteasome system > ubiquitin-fold protein conjugation > ubiquitin conjugation (ubiquitylation) > ubiquitin-ligase E3 activities > RING-domain E3 ligase activities > RING-HC-class E3 ligase

Organism: Eucalyptus grandis
Source: MapMan bin assignment (PLAZA 5.0)

Genes assigned to this bin (37):
Eucgr.B00181 Eucgr.B03176 Eucgr.E03147 Eucgr.E03345 Eucgr.K01846 LOC104414484 LOC104415728 LOC104415729 LOC104416415 LOC104416973 LOC104418098 LOC104418099 LOC104419020 LOC104419204 LOC104419394 LOC104419774 LOC104422300 LOC104422393 LOC104422655 LOC104424399 LOC104424902 LOC104432742 LOC104433458 LOC104433475 LOC104436724
LOC104440652 LOC104441016 LOC104441026 LOC104441178 LOC104445017 LOC104445287 LOC104445979 LOC104448425 LOC104448690 LOC104450994 LOC104457028 LOC104457029

Identifier: 19.2.2.1.4.3.2
Parent bin: Protein homeostasis > ubiquitin-proteasome system > ubiquitin-fold protein conjugation > ubiquitin conjugation (ubiquitylation) > ubiquitin-ligase E3 activities > RING-domain E3 ligase activities
